A KEGG organism pathway
Organism: Rodentibacter pneumotropicus (Prokaryotes > Bacteria > other Gammaproteobacteria > Rodentibacter)
Projected from a reference pathway through KEGG orthologs, so not all of it need apply to this organism.

Interactions and regulation (reference wiring, genes placed by orthology)
  beta-Lactam antibiotics inhibits mrcA, mrdA_2, ftsI_2 and the complex of acrB_3 + mexA.
  beta-Lactam antibiotics indirectly activates oppA_1 group (oppA_1, oppB_2, oppC, oppD, oppF).
  NCTC8284_00849 [acrR] represses expression of mexA and acrB_3.

Genes
  oppA_1 (NCTC8284_00395): periplasmic oligopeptide-binding protein [K15580]
  oppB_2 (NCTC8284_00394): oligopeptide transport system permease OppB [K15581]
  oppC (NCTC8284_00392): oligopeptide transport system permease OppC [K15582]
  oppD (NCTC8284_00391): oligopeptide transport ATP-binding protein OppD [K15583]
  oppF (NCTC8284_00390): oligopeptide transport ATP-binding protein OppF [K10823]
  NCTC8284_00849: TetR family transcriptional regulator [K18136]
  mexA (NCTC8284_00852): putative RND efflux membrane fusion protein [K03585]
  acrB_3 (NCTC8284_00855): acriflavin resistance protein [K18138]
  mrcA (NCTC8284_00069): penicillin-binding protein 1A [K05366; EC 2.4.99.28, 3.4.16.4]
  mrdA_2 (NCTC8284_01098): penicillin-binding protein 2 [K05515; EC 3.4.16.4]
  ftsI_2 (NCTC8284_03156): peptidoglycan synthase FtsI [K03587; EC 3.4.16.4]

The pathway described above: beta-Lactam resistance - Rodentibacter pneumotropicus
KEGG pathway rpne01501
Class: Human Diseases > Drug resistance: antimicrobial
